MapMan bin: Lipid metabolism > sphingolipid biosynthesis > glycosylinositol phosphorylceramide (GIPC) biosynthesis > inositol phosphorylceramide synthase (IPCS)
Species: Trochodendron aralioides
Database: MapMan bin assignment (PLAZA 5.0)
Identifier: 5.4.14.1
Parent bin: Lipid metabolism > sphingolipid biosynthesis > glycosylinositol phosphorylceramide (GIPC) biosynthesis

Genes assigned to this bin (5):
TAR369G1025 TAR623G0407 TAR623G1586 TAR633G1949 TAR636G2248
